Phenylalanine, tyrosine and tryptophan biosynthesis - Girardinichthys multiradiatus (darkedged splitfin)
KEGG pathway gmu00400
Organism: Girardinichthys multiradiatus (darkedged splitfin) (Eukaryotes > Animals > Fishes > other Teleostei)
The steps and any description are KEGG's general ones. This genome's genes are matched to them by orthology.
Class: Metabolism > Amino acid metabolism

## Reactions
- Phenylpyruvate <=> L-Phenylalanine. L-Phenylalanine + 2-Oxoglutarate <=> Phenylpyruvate + L-Glutamate (R00694, EC 2.6.1.1, 2.6.1.5). Catalysed by tyrosine aminotransferase: tat (124878186); aspartate aminotransferase, cytoplasmic: got1 (124859147), 124868514; aspartate aminotransferase, mitochondrial: 124867513.
- 3-(4-Hydroxyphenyl)pyruvate <=> L-Tyrosine. L-Tyrosine + 2-Oxoglutarate <=> 3-(4-Hydroxyphenyl)pyruvate + L-Glutamate (R00734, EC 2.6.1.1, 2.6.1.5). Catalysed by tyrosine aminotransferase: tat; aspartate aminotransferase, cytoplasmic: got1, 124868514; aspartate aminotransferase, mitochondrial: 124867513.
- L-Phenylalanine => Phenylpyruvate. L-Phenylalanine + H2O + Oxygen <=> Phenylpyruvate + Ammonia + Hydrogen peroxide (R00689, EC 1.4.3.2). Catalysed by L-amino-acid oxidase: 124880954, 124881157, 124881159, 124881160, 124881161, 124881168, il4i1 (124883694).
- L-Phenylalanine => L-Tyrosine. Tetrahydrobiopterin + L-Phenylalanine + Oxygen <=> Dihydrobiopterin + L-Tyrosine + H2O (R01795, EC 1.14.16.1). Catalysed by phenylalanine-4-hydroxylase: pah (124883266).
- L-Tyrosine => 3-(4-Hydroxyphenyl)pyruvate. L-Tyrosine + H2O + Oxygen <=> 3-(4-Hydroxyphenyl)pyruvate + Ammonia + Hydrogen peroxide (R00729, EC 1.4.3.2). Catalysed by L-amino-acid oxidase: 124880954, 124881157, 124881159, 124881160, 124881161, 124881168, il4i1.
